MapMan bin: Vesicle trafficking > post-Golgi trafficking > clathrin coated vesicle (CCV) machinery > clathrin triskelion structure
Species: Phyllostachys edulis
Database: MapMan bin assignment (PLAZA 5.0)
Identifier: 22.3.1.1
Parent bin: Vesicle trafficking > post-Golgi trafficking > clathrin coated vesicle (CCV) machinery
Child terms with annotated genes: Vesicle trafficking > post-Golgi trafficking > clathrin coated vesicle (CCV) machinery > clathrin triskelion structure > heavy chain (3); Vesicle trafficking > post-Golgi trafficking > clathrin coated vesicle (CCV) machinery > clathrin triskelion structure > light chain (6)

Vesicle trafficking > post-Golgi trafficking > clathrin coated vesicle (CCV) machinery > clathrin triskelion structure > heavy chain (3):
PH02Gene17487, PH02Gene18927, PH02Gene21562

Vesicle trafficking > post-Golgi trafficking > clathrin coated vesicle (CCV) machinery > clathrin triskelion structure > light chain (6):
PH02Gene00300, PH02Gene10887, PH02Gene23300, PH02Gene38682, PH02Gene43758, PH02Gene47289
